S-adenosyl-L-methionine cycle II

Organism: Volvox carteri
Source: VcarteriCyc enzyme list, placed on PMN pathways by enzyme name (computationally predicted pathway/genome database)

Identifier: PWY-5041
Synonyms: activated methyl cycle; SAM cycle
Pathway class: S-adenosyl-L-methionine Biosynthesis
Evidence in the reference record: computational

Summary (from the reference record of this pathway):
About 20% of methionine is used as a building block of proteins, and the rest of the methionine pool is converted to S-adenosyl-L-methionine (SAM) which is a methyl donor used for many cellular transmethylation reactions. Utilization of the methyl group of SAM is coupled by recycling of the homocysteinyl moiety and regeneration of methionine via the S-adenosyl-L-methionine cycle II (SAM cycle), also known as the activated methyl cycle. Within the SAM cycle, upon donating the methyl group, SAM is converted to S-adenosyl-L-homocysteine (SAH). SAH is then hydrolyzed to homocysteine by SAH hydrolase. The SAH hydrolase reaction is reversible and the equilibrium favors the synthesis of SAH not the hydrolysis of SAH. Thus removal of the hydrolysis products, homocysteine and adenosine, is critical to continual the SAM cycle, which is achieved by metabolizing homocysteine to methione via methione synthase. SAM is then regenerated from methionine to finish the cycle. The pathway is believed to occur universally in many organisms and is located in the cytosol[PMID 15024005]. The SAM cycle was shown to operate in young tea leaves where caffeine biosynthesis also occurs. The methyl group donated by SAM and the adenosine released from SAH were both incorporated to caffeine [PMID 11418110]. The methyl group is used in the three N-methylation steps of caffeine biosynthesis, whereas adenosine is one of the sources of the purine ring of caffeine.

Steps:
1. ATP + L-methionine + H2O => S-adenosyl-L-methionine + phosphate + diphosphate (EC 2.5.1.6; S-ADENMETSYN-RXN)
   enzyme: methionine adenosyltransferase, encoded by Vocar.0038s0027
   follows step 4
2. S-adenosyl-L-methionine + a demethylated methyl acceptor => S-adenosyl-L-homocysteine + a methylated methyl acceptor + H+ (EC 2.1.1; RXN-7605)
   no enzyme is linked to this step in the database
3. S-adenosyl-L-homocysteine + H2O => L-homocysteine + adenosine (EC 3.3.1.1; ADENOSYLHOMOCYSTEINASE-RXN)
   enzyme: adenosylhomocysteinase, encoded by Vocar.0011s0145
4. 5-methyltetrahydropteroyl tri-L-glutamate + L-homocysteine => tetrahydropteroyl tri-L-glutamate + L-methionine (EC 2.1.1.14; HOMOCYSMET-RXN)
   enzyme: methionine synthase, encoded by Vocar.0006s0021

Genes (3): Vocar.0038s0027, Vocar.0011s0145, Vocar.0006s0021
